EMBL GEMs Streptomyces cattleya NRRL 8057 DSM 46488: Methylglyoxal Metabolism
Organism: Streptomyces cattleya NRRL 8057 DSM 46488
4 reactions and 4 genes.
The model file names no subsystems; reactions are grouped by the subsystem or pathway that their identifiers have in BiGG, VMH, KEGG or MetaCyc, so a group may be only a fragment of its pathway.

reaction | equation | compartment | EC | gene rule | PMID
Methylglyoxal synthase | Dihydroxyacetone phosphate -> Methylglyoxal + Phosphate | cytosol | 4.2.3.3 | none (spontaneous) | -
Aldose reductase (methylglyoxal) | H+ + Methylglyoxal + NADPH -> Acetol + NADP+ | cytosol | 1.1.1.- | WP_014145612.1 or WP_014150996.1 | -
Lactoylglutathione lyase | Reduced glutathione + Methylglyoxal -> (R)-S-Lactoylglutathione | cytosol | 4.4.1.5 | WP_014151608.1 | -
Hydroxyacylglutathione hydrolase | H2O + (R)-S-Lactoylglutathione -> Reduced glutathione + H+ + D-Lactate | cytosol | 3.1.2.6 | WP_014151415.1 | -

Genes: WP_014145612.1, WP_014150996.1, WP_014151415.1, WP_014151608.1